L-phenylalanine degradation in Cysteiniphilum litorale

Class: Amino-acid degradation. Proteins placed by automatic annotation (unreviewed entries).

Sub-pathway: acetoacetate and fumarate from L-phenylalanine
Step 1 of 6: phenylalanine 4-monooxygenase (EC 1.14.16.1). Genes: phhA (GCM10010995_26710, A0A8J2Z705)
  (6R)-L-erythro-5,6,7,8-tetrahydrobiopterin + L-phenylalanine + O2 = (4aS,6R)-4a-hydroxy-L-erythro-5,6,7,8-tetrahydrobiopterin + L-tyrosine [RHEA:20273]

Not placed at a step:
Other members. Genes: hmgB (GCM10010995_26720, A0A8J2Z743)
